Organism: Oryza sativa Japonica Group. Proteins placed by automatic annotation (unreviewed entries).

Member: ferredoxin--NADP(+) reductase (EC 1.18.1.2). Genes: Os02g0103800 (Q6ZFJ4)
  2 reduced [2Fe-2S]-[ferredoxin] + NADP(+) + H(+) = 2 oxidized [2Fe-2S]-[ferredoxin] + NADPH [RHEA:20125]

Pathway: photosynthesis (energy metabolism) in Oryza sativa Japonica Group.
